Protein processing in endoplasmic reticulum - Lentisphaerae bacterium WC36
KEGG pathway lbac04141
Organism: Lentisphaerae bacterium WC36 (Prokaryotes > Bacteria > Lentisphaerota > unclassified Lentisphaerota)
The steps and any description are KEGG's general ones. This genome's genes are matched to them by orthology.
Only part of this genome's gene assignments is listed here.
Class: Genetic Information Processing > Folding, sorting and degradation

[Genes]
* htpG (LJT99_10610): molecular chaperone HtpG [K04079]
